Organism: Streptococcus sanguinis SK36. Proteins placed by automatic annotation (unreviewed entries).

Sub-pathway: NH(3) and pyruvate from L-alanine
Step 1 of 1: alanine dehydrogenase (EC 1.4.1.1). Genes: SSA_1615 (A3CP98)
  L-alanine + NAD(+) + H2O = pyruvate + NH4(+) + NADH + H(+) [RHEA:18405]

Pathway: L-alanine degradation via dehydrogenase pathway (amino-acid degradation) in Streptococcus sanguinis SK36.
